Carbohydrate-active enzymes of one genome, by CAZy family (locus or protein name [GenBank protein]).
Glycoside Hydrolases (GH) in 42 proteins; GlycosylTransferases (GT) in 47 proteins; Carbohydrate Esterases (CE) in 2 proteins; Carbohydrate-Binding Modules (CBM) in 8 proteins

GH1
  AAHB33_14475 [XAZ27174.1]
  AAHB33_17495 [XAZ27680.1]
GH2
  AAHB33_00335 [XAZ28134.1]
GH3
  AAHB33_13470 [XAZ27004.1]
GH4
  AAHB33_14140 [XAZ27118.1]
GH13
  AAHB33_14175 (TreY) [XAZ29846.1]
  AAHB33_14760 [XAZ27221.1]
  AAHB33_04105 [XAZ28757.1]
  AAHB33_04085 [XAZ28754.1]
  AAHB33_19480 (TreS) [XAZ28009.1]
GH15
  AAHB33_17770 [XAZ27721.1]
  AAHB33_18900 [XAZ29885.1]
GH16+CBM13
  AAHB33_03495 [XAZ28668.1]
GH18+CBM5+CBM5
  AAHB33_15585 [XAZ27363.1]
GH20
  AAHB33_04185 [XAZ28771.1]
  AAHB33_19495 [XAZ28012.1]
GH25
  AAHB33_13030 [XAZ26938.1]
GH26
  AAHB33_14270 [XAZ27137.1]
  AAHB33_03480 [XAZ29747.1]
GH29
  AAHB33_18100 [XAZ27764.1]
GH32
  AAHB33_02435 [XAZ28486.1]
  AAHB33_06635 [XAZ29182.1]
  AAHB33_15230 [XAZ27297.1]
  AAHB33_18785 (fragment) [XAZ27888.1]
GH33
  AAHB33_16900 [XAZ27581.1]
  AAHB33_02620 [XAZ28519.1]
GH35
  AAHB33_13840 [XAZ27067.1]
GH51
  AAHB33_02810 [XAZ28547.1]
GH65
  AAHB33_08905 [XAZ29539.1]
  AAHB33_01385 [XAZ28307.1]
GH68
  AAHB33_06640 [XAZ29183.1]
GH78
  AAHB33_17500 [XAZ27681.1]
GH84
  AAHB33_00060 [XAZ28087.1]
GH91
  AAHB33_18790 [XAZ27889.1]
GH176
  AAHB33_02830 [XAZ28550.1]
  AAHB33_01915 [XAZ28393.1]
GH184
  AAHB33_13700 [XAZ27042.1]
GHnc
  AAHB33_03625 [XAZ28687.1]
  AAHB33_06385 [XAZ29142.1]
GT1
  AAHB33_00735 (fragment) [XAZ28193.1]
GT2
  AAHB33_00070 [XAZ28089.1]
  AAHB33_03620 [XAZ28686.1]
  AAHB33_10650 [XAZ26582.1]
  AAHB33_10485 [XAZ26555.1]
  AAHB33_13065 [XAZ26944.1]
  AAHB33_13095 [XAZ26950.1]
  AAHB33_16775 [XAZ27558.1]
  AAHB33_12725 [XAZ26897.1]
  AAHB33_03490 [XAZ28667.1]
  AAHB33_03410 (fragment) [XAZ28654.1]
  AAHB33_14355 [XAZ27151.1]
  AAHB33_16465 [XAZ27502.1]
  AAHB33_03405 (fragment) [XAZ28653.1]
GT2+GT4
  AAHB33_15335 [XAZ27318.1]
GT4
  AAHB33_11020 [XAZ26639.1]
  AAHB33_03575 [XAZ28679.1]
  AAHB33_02825 [XAZ28549.1]
  AAHB33_15375 (fragment) [XAZ27326.1]
  AAHB33_10400 (GlgA) [XAZ26541.1]
  AAHB33_07105 [XAZ29258.1]
  AAHB33_10515 (EpsE) [XAZ26561.1]
  AAHB33_15370 [XAZ27325.1]
  AAHB33_14150 (MshA) [XAZ27119.1]
  AAHB33_00500 [XAZ28159.1]
  AAHB33_05640 [XAZ29020.1]
GT9
  AAHB33_00520 (fragment) [XAZ28161.1]
  AAHB33_00490 [XAZ28157.1]
GT26
  AAHB33_15420 [XAZ27335.1]
  AAHB33_12730 [XAZ26898.1]
GT26+GT2+GT2
  AAHB33_10525 [XAZ26563.1]
GT28
  AAHB33_08135 (MurG) [XAZ29429.1]
GT35
  AAHB33_04035 (GlgP) [XAZ28750.1]
GT39
  AAHB33_06350 [XAZ29139.1]
GT51
  AAHB33_16095 [XAZ27444.1]
  AAHB33_16285 [XAZ27476.1]
GT87
  AAHB33_14875 [XAZ27237.1]
GT119
  AAHB33_08130 (FtsW) [XAZ29428.1]
  AAHB33_00150 [XAZ28103.1]
  AAHB33_09120 (FtsW) [XAZ29577.1]
GTnc
  AAHB33_10500 [XAZ26558.1]
  AAHB33_16380 [XAZ27488.1]
  AAHB33_00495 [XAZ28158.1]
  AAHB33_15355 [XAZ27322.1]
  AAHB33_06280 [XAZ29127.1]
CE4
  AAHB33_08860 [XAZ29531.1]
CE14
  AAHB33_06170 (McA) [XAZ29110.1]
CBM38+CBM38+GH32
  AAHB33_18780 (fragment) [XAZ29884.1]
CBM48+GH13
  AAHB33_04050 [XAZ28751.1]
CBM50
  AAHB33_13175 [XAZ26965.1]
  AAHB33_07620 [XAZ29349.1]
  AAHB33_14805 [XAZ27228.1]
CBM50+CBM50+CBM50+GH23
  AAHB33_08060 [XAZ29417.1]

Name of this entry: Paenarthrobacter sp. S56.